EMBL GEMs Desulfobacter vibrioformis DSM 8776: Valine, leucine and isoleucine degradation
Organism: Desulfobacter vibrioformis DSM 8776
4 reactions and 4 genes.
The model file names no subsystems; reactions are grouped by the subsystem or pathway that their identifiers have in BiGG, VMH, KEGG or MetaCyc, so a group may be only a fragment of its pathway.

reaction | equation | compartment | EC | gene rule | PMID
3-hydroxyacyl-CoA dehydratase (3-hydroxyisobutyryl-CoA) (mitochondria) | H2O + 2-Methylprop-2-enoyl-CoA → (S)-3-Hydroxyisobutyryl-CoA | cytosol | 4.2.1.17 | - | -
2 Methylprop 2 enoyl CoA  2 Methylbut 2 enoyl CoA | H2O + Trans-2-Methylbut-2-enoyl-CoA ⇌ (S)-3-Hydroxy-2-methylbutyryl-CoA | cytosol | 4.2.1.17 | WP_035236052.1 | -
3 hydroxyacyl CoA dehydrogenase  2 Methylacetoacetyl CoA | NAD+ + (S)-3-Hydroxy-2-methylbutyryl-CoA ⇌ H+ + NADH + 2-Methyl-3-acetoacetyl-CoA | cytosol | 1.1.1.35 | WP_035235476.1 | -
2-Methylacetyl-CoA thiolase | CoA + 2-Methyl-3-acetoacetyl-CoA → Acetyl-CoA + Propanoyl-CoA | cytosol | 2.3.1.9 | WP_035235479.1 or WP_035238344.1 | -

Genes: WP_035236052.1, WP_035235476.1, WP_035235479.1, WP_035238344.1